Organism: Marchantia polymorpha
Source: MapMan bin assignment (MapMan store resource 538)

Genes assigned to this bin (1):
- mapoly0001s0139

MapMan bin: Protein homeostasis > ubiquitin-proteasome system > 26S proteasome > 19S regulatory particle > assembly > chaperone (NAS6)
Identifier: 19.2.5.2.3.2
Parent bin: Protein homeostasis > ubiquitin-proteasome system > 26S proteasome > 19S regulatory particle > assembly
